Glycine biosynthesis in Ferrovum myxofaciens

Class: Amino-acid biosynthesis. Proteins placed by automatic annotation (unreviewed entries).

Sub-pathway: glycine from L-serine
Step 1 of 1: glycine hydroxymethyltransferase (EC 2.1.2.1). Genes: glyA2 (FEMY_10360, A0A8F3E0U4)
  (6R)-5,10-methylene-5,6,7,8-tetrahydrofolate + glycine + H2O = (6S)-5,6,7,8-tetrahydrofolate + L-serine [RHEA:15481]
